L-kynurenine degradation in Maricaulis salignorans

Class: Amino-acid degradation. Proteins placed by automatic annotation (unreviewed entries).

Sub-pathway: L-alanine and anthranilate from L-kynurenine
Step 1 of 1: kynureninase (EC 3.7.1.3). Genes: kynU (SAMN04488568_103102, A0A1G9P498)
  L-kynurenine + H2O = anthranilate + L-alanine + H(+) [RHEA:16813]
  3-hydroxy-L-kynurenine + H2O = 3-hydroxyanthranilate + L-alanine + H(+) [RHEA:25143]
